Coenzyme A biosynthesis in Micrococcus terreus

Class: Cofactor biosynthesis. Proteins placed by automatic annotation (unreviewed entries).

Sub-pathway: CoA from (R)-pantothenate
Step 1 of 5: pantothenate kinase (EC 2.7.1.33). Genes: coaA (SAMN04487966_101182, A0A1I7ME07)
  (R)-pantothenate + ATP = (R)-4'-phosphopantothenate + ADP + H(+) [RHEA:16373]
Step 3 of 5: phosphopantothenoylcysteine decarboxylase (EC 4.1.1.36); phosphopantothenate--cysteine ligase (CTP) (EC 6.3.2.5). Genes: coaBC (SAMN04487966_10463, A0A1I7MKA6)
  N-[(R)-4-phosphopantothenoyl]-L-cysteine + H(+) = (R)-4'-phosphopantetheine + CO2 [RHEA:16793]
  (R)-4'-phosphopantothenate + L-cysteine + CTP = N-[(R)-4-phosphopantothenoyl]-L-cysteine + CMP + diphosphate + H(+) [RHEA:19397]
Step 4 of 5: pantetheine-phosphate adenylyltransferase (EC 2.7.7.3). Genes: coaD (SAMN04487966_102170, A0A1I7MGM8)
  (R)-4'-phosphopantetheine + ATP + H(+) = 3'-dephospho-CoA + diphosphate [RHEA:19801]
Step 5 of 5: dephospho-CoA kinase (EC 2.7.1.24). Genes: coaE (SAMN04487966_105150, A0A1I7MLZ4), coaE (SAMN04487966_105151, A0A1I7MLZ7)
  3'-dephospho-CoA + ATP = ADP + CoA + H(+) [RHEA:18245]
